L-kynurenine degradation in Nocardioides agri

Class: Amino-acid degradation. Proteins placed by automatic annotation (unreviewed entries).

Sub-pathway: L-alanine and anthranilate from L-kynurenine
Step 1 of 1: kynureninase (EC 3.7.1.3). Genes: GON03_04860 (A0A6L6XN55)
  L-kynurenine + H2O = anthranilate + L-alanine + H(+) [RHEA:16813]
  3-hydroxy-L-kynurenine + H2O = 3-hydroxyanthranilate + L-alanine + H(+) [RHEA:25143]
